Organism: Arabidopsis thaliana
Source: MapMan bin assignment (PLAZA 5.0)

Genes assigned to this bin (1):
- AT1G05970 (RNA-binding (RRM/RBD/RNP motifs) family protein)

MapMan bin: Chromatin organisation > DNA methylation > RNA-independent DNA methylation > ASI1-AIPP1-EDM2 chromatin silencing regulator complex > component AIPP1/EDM3
Identifier: 12.5.2.5.2
Parent bin: Chromatin organisation > DNA methylation > RNA-independent DNA methylation > ASI1-AIPP1-EDM2 chromatin silencing regulator complex
